One subsystem of EMBL GEMs Pseudarthrobacter sulfonivorans Ar51, a genome-scale metabolic model of Pseudarthrobacter sulfonivorans Ar51: 3 reactions and 2 genes.
The model file names no subsystems; reactions are grouped by the subsystem or pathway that their identifiers have in BiGG, VMH, KEGG or MetaCyc, so a group may be only a fragment of its pathway.

- D-Fructose 1-phosphate <=> Dihydroxyacetone phosphate + D-Glyceraldehyde in the cytosol. D Fructose 1 phosphate D glyceraldehyde 3 phosphate lyase (EC 4.1.2.13), encoded by WP_058930322.1.
- H+ [extracellular space] + L-Rhamnose [extracellular space] => H+ [cytosol] + L-Rhamnose [cytosol]. L-rhamnose transport via proton symport, no gene assigned.
- NAD+ + D-Sorbitol => D-Fructose + H+ + NADH in the cytosol. D sorbitol dehydrogenase  D fructose producing (EC 1.1.1.15), encoded by WP_058931176.1.

Genes: WP_058930322.1, WP_058931176.1

Subsystem: Fructose and mannose metabolism